AMP biosynthesis via de novo pathway in Volvox reticuliferus

Class: Purine metabolism. Proteins placed by automatic annotation (unreviewed entries).

Sub-pathway: AMP from IMP
Step 1 of 2: adenylosuccinate synthase (EC 6.3.4.4). Genes: PURA (Vretifemale_11205, A0A8J4CL25)
  IMP + L-aspartate + GTP = N(6)-(1,2-dicarboxyethyl)-AMP + GDP + phosphate + 2 H(+) [RHEA:15753]
Step 2 of 2: adenylosuccinate lyase (EC 4.3.2.2). Genes: Vretifemale_13030 (A0A8J4FQ58)
  N(6)-(1,2-dicarboxyethyl)-AMP = fumarate + AMP [RHEA:16853]
  (2S)-2-[5-amino-1-(5-phospho-beta-D-ribosyl)imidazole-4-carboxamido]succinate = 5-amino-1-(5-phospho-beta-D-ribosyl)imidazole-4-carboxamide + fumarate [RHEA:23920]
